Riboflavin biosynthesis in Pararhizobium antarcticum

Class: Cofactor biosynthesis. Proteins placed by automatic annotation (unreviewed entries).

Sub-pathway: 2-hydroxy-3-oxobutyl phosphate from D-ribulose 5-phosphate
Step 1 of 1: 3,4-dihydroxy-2-butanone-4-phosphate synthase (EC 4.1.99.12). Genes: ribB (AX760_19235, A0A657LRQ5), ribB (AX760_01735, A0A657LVF2)
  D-ribulose 5-phosphate = (2S)-2-hydroxy-3-oxobutyl phosphate + formate + H(+) [RHEA:18457]

Sub-pathway: 5-amino-6-(D-ribitylamino)uracil from GTP
Step 1 of 4: GTP cyclohydrolase II (EC 3.5.4.25). Genes: ribA (AX760_16025, A0A657LUK5)
  GTP + 4 H2O = 2,5-diamino-6-hydroxy-4-(5-phosphoribosylamino)-pyrimidine + formate + 2 phosphate + 3 H(+) [RHEA:23704]
Step 2 of 4: diaminohydroxyphosphoribosylaminopyrimidine deaminase (EC 3.5.4.26); 5-amino-6-(5-phosphoribosylamino)uracil reductase (EC 1.1.1.193). Genes: AX760_09885 (A0A657M1X9)
  2,5-diamino-6-hydroxy-4-(5-phosphoribosylamino)-pyrimidine + H2O + H(+) = 5-amino-6-(5-phospho-D-ribosylamino)uracil + NH4(+) [RHEA:21868]
  5-amino-6-(5-phospho-D-ribitylamino)uracil + NADP(+) = 5-amino-6-(5-phospho-D-ribosylamino)uracil + NADPH + H(+) [RHEA:17845]

Sub-pathway: riboflavin from 2-hydroxy-3-oxobutyl phosphate and 5-amino-6-(D-ribitylamino)uracil
Step 1 of 2: 6,7-dimethyl-8-ribityllumazine synthase (EC 2.5.1.78). Genes: ribH (AX760_19035, A0A657LRY8), ribH (AX760_09905, A0A657LZC5)
  (2S)-2-hydroxy-3-oxobutyl phosphate + 5-amino-6-(D-ribitylamino)uracil = 6,7-dimethyl-8-(1-D-ribityl)lumazine + phosphate + 2 H2O + H(+) [RHEA:26152]
